Organism: Caenorhabditis elegans

Inferred computationally, by protein orthology, from the curated human pathway; names of forms and residue numbers follow that pathway's proteins.

Steps in order:

1. Activated FGFR4 binds FRS3
rog-1 + Activated FGFR4 homodimer => Activated FGFR4:FRS3
Takes place in: plasma membrane
Where:
  Activated FGFR4 homodimer = complex of 2 FGFR1c-binding FGFs, HS, 2 p-5Y-FGFR4 (egl-15)
  FGFR1c-binding FGFs = any of let-756(16-155), egl-17
  HS = heparan sulfate
  p-5Y-FGFR4 (egl-15): with O4'-phospho-L-tyrosine at 643, O4'-phospho-L-tyrosine at 642, O4'-phospho-L-tyrosine at 719, O4'-phospho-L-tyrosine at 754, O4'-phospho-L-tyrosine at 764
  Activated FGFR4:FRS3 = complex of rog-1, Activated FGFR4 homodimer
References, PMID: 19187780, 9660748, 15094036, 10629055
Follows, from another pathway: Autocatalytic phosphorylation of FGFR4
Leads to: step 2

2. Activated FGFR4 phosphorylates FRS3
5 ATP [cytosol] + Activated FGFR4:FRS3 [plasma membrane] => 5 ADP [cytosol] + Activated FGFR4:p-FRS3 [plasma membrane]
Catalyst: Activated FGFR4:FRS3 [plasma membrane], protein tyrosine kinase activity (EC 2.7.10.2)
Where:
  Activated FGFR4:p-FRS3 = complex of Activated FGFR4 homodimer, phospho-rog-1 {O4'-phospho-L-tyrosine at 192, O4'-phospho-L-tyrosine at 287, O4'-phospho-L-tyrosine at 322, O4'-phospho-L-tyrosine at 417, O4'-phospho-L-tyrosine at 455}
References, PMID: 9182757, 12419216
Leads to: step 5

3. Activated FGFR4 binds FRS2
rog-1 + Activated FGFR4 homodimer => Activated FGFR4:FRS2
Takes place in: plasma membrane
Where:
  Activated FGFR4:FRS2 = complex of rog-1, Activated FGFR4 homodimer
References, PMID: 9660748, 18373495, 10629055
Follows, from another pathway: Autocatalytic phosphorylation of FGFR4
Leads to: step 4

4. Activated FGFR4 phosphorylates FRS2
6 ATP [cytosol] + Activated FGFR4:FRS2 [plasma membrane] => 6 ADP [cytosol] + Activated FGFR4:p-FRS2 [plasma membrane]
Catalyst: Activated FGFR4:FRS2 [plasma membrane], protein tyrosine kinase activity (EC 2.7.10.2)
Negative regulators: Activated FGFR4:p-8T-FRS2 [plasma membrane]
Where:
  Activated FGFR4:p-FRS2 = complex of phospho-rog-1 {O4'-phospho-L-tyrosine at 436, O4'-phospho-L-tyrosine at 196, O4'-phospho-L-tyrosine at 306, O4'-phospho-L-tyrosine at 349, O4'-phospho-L-tyrosine at 392, O4'-phospho-L-tyrosine at 471}, Activated FGFR4 homodimer
  Activated FGFR4:p-8T-FRS2 = complex of phospho-rog-1 {O-phospho-L-threonine at 132, O-phospho-L-threonine at 135, O-phospho-L-threonine at 138, O-phospho-L-threonine at 376, O-phospho-L-threonine at 452, O-phospho-L-threonine at 455, O-phospho-L-threonine at 458, O-phospho-L-threonine at 463}, Activated FGFR4 homodimer
References, PMID: 9182757, 8780727, 12026167, 9632781
Leads to: step 5

5. Activated FGFR4:p-FRS binds GRB2:SOS1
GRB2-1:SOS1 [cytosol] + Activated FGFR4:p-FRS [plasma membrane] => Activated FGFR4:p-FRS2:GRB2:SOS1 [plasma membrane]
Where:
  GRB2-1:SOS1 = complex of sos-1, sem-5
  Activated FGFR4:p-FRS = any of Activated FGFR4:p-FRS2, Activated FGFR4:p-FRS3
  Activated FGFR4:p-FRS2:GRB2:SOS1 = complex of GRB2-1:SOS1, Activated FGFR4:p-FRS
References, PMID: 7559490, 9182757, 11447289, 8780727, 11353842
Leads to: step 6
Leads on, in another pathway, to: RAS GEFs promote RAS nucleotide exchange

6. Activated FGFR4:p-FRS2:GRB2:SOS1 activates RAS nucleotide exchange
p21 RAS:GDP [plasma membrane] + GTP [cytosol] => GDP [cytosol] + p21 RAS:GTP [plasma membrane]
Catalyst: Activated FGFR4:p-FRS2:GRB2:SOS1 [plasma membrane], guanyl-nucleotide exchange factor activity
Where:
  p21 RAS:GDP = complex of GDP, mature p21 RAS
  mature p21 RAS = any of S-Farn-Me-PalmS KRAS4A (let-60), S-Farn-Me PalmS NRAS (let-60), S-Farn-Me-2xPalmS HRAS (let-60), S-Farn-Me KRAS4B (let-60)
  S-Farn-Me-PalmS KRAS4A (let-60): with S-farnesyl-L-cysteine methyl ester at 186, S-palmitoyl-L-cysteine at 180
  S-Farn-Me PalmS NRAS (let-60): with S-farnesyl-L-cysteine methyl ester at 186, S-palmitoyl-L-cysteine at 181
  S-Farn-Me-2xPalmS HRAS (let-60): with S-farnesyl-L-cysteine methyl ester at 186, S-palmitoyl-L-cysteine at 181, S-palmitoyl-L-cysteine at 184
  S-Farn-Me KRAS4B (let-60): with S-farnesyl-L-cysteine methyl ester at 185
  p21 RAS:GTP = complex of mature p21 RAS, GTP
References, PMID: 8493579

Participating genes (7): egl-15, egl-17, let-60, let-756, rog-1, sem-5, sos-1

Name of the pathway: FRS-mediated FGFR4 signaling
Reactome R-CEL-5654712

Part of: Downstream signaling of activated FGFR4

References, PMID: 9182757, 15863030, 11447289, 10377388, 18452557, 16682955